Organism: Petropleomorpha daqingensis. Proteins placed by automatic annotation (unreviewed entries).

Sub-pathway: L-tryptophan from chorismate
Step 1 of 5: anthranilate synthase (EC 4.1.3.27). Genes: trpE (GGQ55_004076, A0A853CNJ6)
  chorismate + L-glutamine = anthranilate + pyruvate + L-glutamate + H(+) [RHEA:21732]
Step 2 of 5: anthranilate phosphoribosyltransferase (EC 2.4.2.18). Genes: trpD (GGQ55_003918, A0A853CIL3)
  N-(5-phospho-beta-D-ribosyl)anthranilate + diphosphate = 5-phospho-alpha-D-ribose 1-diphosphate + anthranilate [RHEA:11768]
Step 4 of 5: indole-3-glycerol-phosphate synthase (EC 4.1.1.48). Genes: trpC (GGQ55_004078, A0A853CJ49)
  1-(2-carboxyphenylamino)-1-deoxy-D-ribulose 5-phosphate + H(+) = (1S,2R)-1-C-(indol-3-yl)glycerol 3-phosphate + CO2 + H2O [RHEA:23476]
Step 5 of 5: tryptophan synthase (EC 4.2.1.20). Genes: trpB (GGQ55_002776, A0A853CJQ3), trpB (GGQ55_004079, A0A853CKW1), trpA (GGQ55_004080, A0A853CMR2)
  (1S,2R)-1-C-(indol-3-yl)glycerol 3-phosphate + L-serine = D-glyceraldehyde 3-phosphate + L-tryptophan + H2O [RHEA:10532]

Pathway: L-tryptophan biosynthesis (amino-acid biosynthesis) in Petropleomorpha daqingensis.
